AMP biosynthesis via de novo pathway in Aramus guarauna

Class: Purine metabolism. Proteins placed by automatic annotation (unreviewed entries).

Sub-pathway: AMP from IMP
Step 1 of 2: adenylosuccinate synthase (EC 6.3.4.4). Genes: Adss (ARAGUA_R10039, A0A7L1SRS1)
  IMP + L-aspartate + GTP = N(6)-(1,2-dicarboxyethyl)-AMP + GDP + phosphate + 2 H(+) [RHEA:15753]
Step 2 of 2: adenylosuccinate lyase (EC 4.3.2.2). Genes: Adsl (ARAGUA_R07725, A0A7L1TC16)
  N(6)-(1,2-dicarboxyethyl)-AMP = fumarate + AMP [RHEA:16853]
  (2S)-2-[5-amino-1-(5-phospho-beta-D-ribosyl)imidazole-4-carboxamido]succinate = 5-amino-1-(5-phospho-beta-D-ribosyl)imidazole-4-carboxamide + fumarate [RHEA:23920]
